A KEGG organism pathway
Organism: Amedibacterium intestinale JCM 30884 (Prokaryotes > Bacteria > other Bacillota > Amedibacterium)
Genes are placed on KEGG's reference pathway by orthology. The organism may not use every step.

Reaction sequence 1
(1) Tetrahydrofolate <=> 5,10-Methylenetetrahydrofolate. 5,10-Methylenetetrahydrofolate + Glycine + H2O <=> Tetrahydrofolate + L-Serine (R00945, EC 2.1.2.1). Catalysed by glycine hydroxymethyltransferase: glyA (Aargi30884_20280).
(2) 5,10-Methylenetetrahydrofolate <=> 5,10-Methenyltetrahydrofolate. 5,10-Methylenetetrahydrofolate + NADP+ <=> 5,10-Methenyltetrahydrofolate + NADPH (R01220, EC 1.5.1.5). Catalysed by methylenetetrahydrofolate dehydrogenase (NADP+) / methenyltetrahydrofolate cyclohydrolase: folD (Aargi30884_23900).
(3) 5,10-Methenyltetrahydrofolate <=> 10-Formyltetrahydrofolate. 5,10-Methenyltetrahydrofolate + H2O <=> 10-Formyltetrahydrofolate + H+ (R01655, EC 3.5.4.9). Catalysed by methylenetetrahydrofolate dehydrogenase (NADP+) / methenyltetrahydrofolate cyclohydrolase: folD.
(4) 10-Formyltetrahydrofolate <=> Tetrahydrofolate. Tetrahydrofolate + Formate + ATP <=> ADP + Orthophosphate + 10-Formyltetrahydrofolate (R00943, EC 6.3.4.3). Catalysed by formate--tetrahydrofolate ligase: fhs (Aargi30884_19880).

Further reactions
  Dihydrofolate <=> Tetrahydrofolate. Tetrahydrofolate + NAD+ <=> Dihydrofolate + NADH + H+ (R00936, EC 1.5.1.3). Catalysed by dihydrofolate reductase: folA (Aargi30884_10800); dihydrofolate reductase (trimethoprim resistance protein): Aargi30884_28250, Aargi30884_29140.
  Dihydrofolate <=> Tetrahydrofolate. Tetrahydrofolate + NADP+ <=> Dihydrofolate + NADPH + H+ (R00939, EC 1.5.1.3). Catalysed by dihydrofolate reductase: folA; dihydrofolate reductase (trimethoprim resistance protein): Aargi30884_28250, Aargi30884_29140.
  Folinic acid => 5,10-Methenyltetrahydrofolate. ATP + Folinic acid + H+ <=> ADP + Orthophosphate + 5,10-Methenyltetrahydrofolate (R02301, EC 6.3.3.2). Catalysed by 5-formyltetrahydrofolate cyclo-ligase: Aargi30884_08120.
  5,10-Methenyltetrahydrofolate => Tetrahydrofolate. 5'-Phosphoribosylglycinamide + 5,10-Methenyltetrahydrofolate + H2O <=> 5'-Phosphoribosyl-N-formylglycinamide + Tetrahydrofolate (R04326, EC 2.1.2.2). Catalysed by phosphoribosylglycinamide formyltransferase 1: purN (Aargi30884_21070).
  10-Formyltetrahydrofolate => Tetrahydrofolate. L-Methionyl-tRNA + 10-Formyltetrahydrofolate <=> Tetrahydrofolate + N-Formylmethionyl-tRNA (R03940, EC 2.1.2.9). Catalysed by methionyl-tRNA formyltransferase: fmt (Aargi30884_06820).
  10-Formyltetrahydrofolate <=> Tetrahydrofolate. 10-Formyltetrahydrofolate + 5'-Phosphoribosylglycinamide <=> Tetrahydrofolate + 5'-Phosphoribosyl-N-formylglycinamide (R04325, EC 2.1.2.2). Catalysed by phosphoribosylglycinamide formyltransferase 1: purN.
  10-Formyltetrahydrofolate <=> Tetrahydrofolate. 10-Formyltetrahydrofolate + 1-(5'-Phosphoribosyl)-5-amino-4-imidazolecarboxamide <=> Tetrahydrofolate + 1-(5'-Phosphoribosyl)-5-formamido-4-imidazolecarboxamide (R04560, EC 2.1.2.3). Catalysed by phosphoribosylaminoimidazolecarboxamide formyltransferase / IMP cyclohydrolase: purH (Aargi30884_21060).
  Folate => Tetrahydrofolate. Tetrahydrofolate + 2 NAD+ <=> Folate + 2 NADH + 2 H+ (R00937, EC 1.5.1.3). Catalysed by dihydrofolate reductase: folA; dihydrofolate reductase (trimethoprim resistance protein): Aargi30884_28250, Aargi30884_29140.
  Folate => Tetrahydrofolate. Tetrahydrofolate + 2 NADP+ <=> Folate + 2 NADPH + 2 H+ (R00940, EC 1.5.1.3). Catalysed by dihydrofolate reductase: folA; dihydrofolate reductase (trimethoprim resistance protein): Aargi30884_28250, Aargi30884_29140.
  Folate <=> Dihydrofolate. Dihydrofolate + NAD+ <=> Folate + NADH + H+ (R02235, EC 1.5.1.3). Catalysed by dihydrofolate reductase: folA; dihydrofolate reductase (trimethoprim resistance protein): Aargi30884_28250, Aargi30884_29140.
  Folate <=> Dihydrofolate. Dihydrofolate + NADP+ <=> Folate + NADPH + H+ (R02236, EC 1.5.1.3). Catalysed by dihydrofolate reductase: folA; dihydrofolate reductase (trimethoprim resistance protein): Aargi30884_28250, Aargi30884_29140.

This pathway is One carbon pool by folate - Amedibacterium intestinale JCM 30884.
KEGG pathway aarg00670
Class: Metabolism > Metabolism of cofactors and vitamins

Modules complete in this genome
  C1-unit interconversion, prokaryotes (M00140)
